Organism: Panicum hallii
Source: MapMan bin assignment (PLAZA 5.0)

Factor (1):
Pahal.5G489600

Factor (1):
Pahal.1G113700

Factor (1):
Pahal.2G343600

Type-I factor (6):
Pahal.5G204700 Pahal.8G178550 Pahal.5G203950 Pahal.4G119700 Pahal.5G204400 Pahal.9G378500

Factor (2):
Pahal.4G058100 Pahal.4G075300

Helicase (2):
Pahal.2G023800, Pahal.3G495000

Factor (1):
Pahal.1G423600

Factor (1):
Pahal.1G347200

Factor (1):
Pahal.9G060100

Factor (2):
Pahal.6G051400, Pahal.6G057500

Factor (1):
Pahal.9G467800

MapMan bin: RNA processing > organelle machinery > pre-mRNA splicing > mitochondrial RNA splicing > group-II intron splicing
Identifier: 16.11.4.2.1
Parent bin: RNA processing > organelle machinery > pre-mRNA splicing > mitochondrial RNA splicing
Child terms with annotated genes: RNA processing > organelle machinery > pre-mRNA splicing > mitochondrial RNA splicing > group-II intron splicing > splicing factor (MISF26) (1); RNA processing > organelle machinery > pre-mRNA splicing > mitochondrial RNA splicing > group-II intron splicing > splicing factor (MISF68) (1); RNA processing > organelle machinery > pre-mRNA splicing > mitochondrial RNA splicing > group-II intron splicing > splicing factor (MISF74) (1); RNA processing > organelle machinery > pre-mRNA splicing > mitochondrial RNA splicing > group-II intron splicing > type-I splicing factor (nMAT1/2) (6); RNA processing > organelle machinery > pre-mRNA splicing > mitochondrial RNA splicing > group-II intron splicing > type-II splicing factor (nMAT3/4) (2); RNA processing > organelle machinery > pre-mRNA splicing > mitochondrial RNA splicing > group-II intron splicing > RNA helicase (PMH) (2); RNA processing > organelle machinery > pre-mRNA splicing > mitochondrial RNA splicing > group-II intron splicing > splicing factor (mTERF) (1); RNA processing > organelle machinery > pre-mRNA splicing > mitochondrial RNA splicing > group-II intron splicing > trans-splicing factor (OTP43) (1); RNA processing > organelle machinery > pre-mRNA splicing > mitochondrial RNA splicing > group-II intron splicing > splicing factor (WTF9) (1); RNA processing > organelle machinery > pre-mRNA splicing > mitochondrial RNA splicing > group-II intron splicing > splicing factor (mCSF) (2); RNA processing > organelle machinery > pre-mRNA splicing > mitochondrial RNA splicing > group-II intron splicing > splicing factor (mPTH) (1)
